Alpha-ribazole biosynthesis in Nocardioides cavernae

Class: Nucleoside biosynthesis. Proteins placed by automatic annotation (unreviewed entries).

Sub-pathway: alpha-ribazole from 5,6-dimethylbenzimidazole
Step 1 of 2: nicotinate-nucleotide--dimethylbenzimidazole phosphoribosyltransferase (EC 2.4.2.21). Genes: cobT (F4692_003710, A0A7Y9KTL0)
  5,6-dimethylbenzimidazole + nicotinate beta-D-ribonucleotide = alpha-ribazole 5'-phosphate + nicotinate + H(+) [RHEA:11196]
